Propanoate metabolism - Shewanella litorisediminis
KEGG pathway slit00640
Organism: Shewanella litorisediminis (Prokaryotes > Bacteria > other Gammaproteobacteria > Shewanella)
Genes are placed on KEGG's reference pathway by orthology. The organism may not use every step.
Class: Metabolism > Carbohydrate metabolism

[Methylcitrate cycle (module M00982, complete in this genome)]
1) Oxaloacetate + Propanoyl-CoA <=> 2-Methylcitrate. 2-Methylcitrate + CoA <=> Propanoyl-CoA + Oxaloacetate + H2O (R00931, EC 2.3.3.5). Catalysed by 2-methylcitrate synthase: prpC (JQC75_16940).
2) 2-Methylcitrate => 2-Methyl-trans-aconitate. 2-Methylcitrate <=> 2-Methyl-trans-aconitate + H2O (R11263, EC 4.2.1.117). Catalysed by 2-methylcitrate dehydratase (2-methyl-trans-aconitate forming): acnD (JQC75_16945).
3) 2-Methyl-trans-aconitate <=> (Z)-But-2-ene-1,2,3-tricarboxylate (R11264, EC 5.3.3.-). Catalysed by 2-methylaconitate isomerase: prpF (JQC75_16950).
4) (Z)-But-2-ene-1,2,3-tricarboxylate <=> (2S,3R)-3-Hydroxybutane-1,2,3-tricarboxylate. (2S,3R)-3-Hydroxybutane-1,2,3-tricarboxylate <=> (Z)-But-2-ene-1,2,3-tricarboxylate + H2O (R04425, EC 4.2.1.99). Catalysed by aconitate hydratase 2 / 2-methylisocitrate dehydratase: acnB (JQC75_01850).
5) (2S,3R)-3-Hydroxybutane-1,2,3-tricarboxylate <=> Succinate. (2S,3R)-3-Hydroxybutane-1,2,3-tricarboxylate <=> Pyruvate + Succinate (R00409, EC 4.1.3.30). Catalysed by methylisocitrate lyase: prpB (JQC75_16935).
6) Succinate => Fumarate. Quinone + Succinate <=> Hydroquinone + Fumarate (R02164, EC 1.3.5.1). Catalysed by succinate dehydrogenase flavoprotein subunit: sdhA (JQC75_06995); succinate dehydrogenase iron-sulfur subunit: JQC75_07000; succinate dehydrogenase cytochrome b subunit: sdhC (JQC75_06985); succinate dehydrogenase membrane anchor subunit: sdhD (JQC75_06990).
7) Fumarate => (S)-Malate. (S)-Malate <=> Fumarate + H2O (R01082, EC 4.2.1.2). Catalysed by fumarate hydratase, class I: JQC75_08425; fumarate hydratase, class II: JQC75_03875.
8) (S)-Malate => Oxaloacetate. (S)-Malate + NAD+ <=> Oxaloacetate + NADH + H+ (R00342, EC 1.1.1.37). Catalysed by malate dehydrogenase: mdh (JQC75_03125).

[Further reactions]
* Propenoyl-CoA <=> 3-Hydroxypropionyl-CoA. 3-Hydroxypropionyl-CoA <=> Propenoyl-CoA + H2O (R03045, EC 4.2.1.17). Catalysed by 3-hydroxyacyl-CoA dehydrogenase / enoyl-CoA hydratase / 3-hydroxybutyryl-CoA epimerase: fadJ (JQC75_11105); 3-hydroxyacyl-CoA dehydrogenase / enoyl-CoA hydratase / 3-hydroxybutyryl-CoA epimerase / enoyl-CoA isomerase: fadB (JQC75_00110).
* 3-Oxopropanoate => Acetyl-CoA. 3-Oxopropanoate + CoA + NAD+ <=> Acetyl-CoA + CO2 + NADH + H+ (R00705, EC 1.2.1.18, 1.2.1.27). Catalysed by malonate-semialdehyde dehydrogenase (acetylating) / methylmalonate-semialdehyde dehydrogenase: JQC75_06755, JQC75_13815.
* 3-Oxopropanoate => Acetyl-CoA. 3-Oxopropanoate + CoA + NADP+ <=> Acetyl-CoA + CO2 + NADPH + H+ (R00706, EC 1.2.1.18). Catalysed by malonate-semialdehyde dehydrogenase (acetylating) / methylmalonate-semialdehyde dehydrogenase: JQC75_06755, JQC75_13815.
* Propanoyl-CoA <=> Propionyladenylate. Propionyladenylate + CoA <=> AMP + Propanoyl-CoA (R00926, EC 6.2.1.1, 6.2.1.17). Catalysed by acetyl-CoA synthetase: acs (JQC75_10625); propionyl-CoA synthetase: JQC75_06695.
* Propionyladenylate <=> Propanoate. ATP + Propanoate <=> Diphosphate + Propionyladenylate (R01354, EC 6.2.1.1, 6.2.1.17). Catalysed by acetyl-CoA synthetase: acs; propionyl-CoA synthetase: JQC75_06695.
* Propanoyl phosphate <=> Propanoyl-CoA. Propanoyl-CoA + Orthophosphate <=> Propanoyl phosphate + CoA (R00921, EC 2.3.1.8). Catalysed by phosphate acetyltransferase: pta (JQC75_07340).
* 2-Oxobutanoate <=> Propanoyl-CoA. 2-Oxobutanoate + CoA <=> Propanoyl-CoA + Formate (R06987, EC 2.3.1.54). Catalysed by formate C-acetyltransferase: pflB (JQC75_07360).
* Thiamin diphosphate + 2-Oxobutanoate => 2-(alpha-Hydroxypropyl)thiamine diphosphate. 2-Oxobutanoate + Thiamin diphosphate <=> 2-(alpha-Hydroxypropyl)thiamine diphosphate + CO2 (R10996, EC 1.2.4.4). Catalysed by 2-oxoisovalerate dehydrogenase E1 component subunit alpha: JQC75_08530; 2-oxoisovalerate dehydrogenase E1 component subunit beta: JQC75_08535; 2-oxoisovalerate dehydrogenase E1 component: JQC75_14455.
* 2-(alpha-Hydroxypropyl)thiamine diphosphate + Enzyme N6-(lipoyl)lysine <=> Enzyme N6-(S-propyldihydrolipoyl)lysine + Thiamin diphosphate (R10997, EC 1.2.4.4). Catalysed by 2-oxoisovalerate dehydrogenase E1 component subunit alpha: JQC75_08530; 2-oxoisovalerate dehydrogenase E1 component subunit beta: JQC75_08535; 2-oxoisovalerate dehydrogenase E1 component: JQC75_14455.
* Enzyme N6-(S-propyldihydrolipoyl)lysine => Enzyme N6-(dihydrolipoyl)lysine + Propanoyl-CoA. Propanoyl-CoA + Enzyme N6-(dihydrolipoyl)lysine <=> CoA + Enzyme N6-(S-propyldihydrolipoyl)lysine (R10998, EC 2.3.1.168). Catalysed by 2-oxoisovalerate dehydrogenase E2 component (dihydrolipoyl transacylase): JQC75_08540.
* Enzyme N6-(dihydrolipoyl)lysine => Enzyme N6-(lipoyl)lysine. Enzyme N6-(dihydrolipoyl)lysine + NAD+ <=> Enzyme N6-(lipoyl)lysine + NADH + H+ (R07618, EC 1.8.1.4). Catalysed by dihydrolipoyl dehydrogenase: lpdA (JQC75_01825).
* Propanoate <=> Propanoyl phosphate. ATP + Propanoate <=> ADP + Propanoyl phosphate (R01353, EC 2.7.2.1). Catalysed by acetate kinase: JQC75_07345.
* 3-Oxopropanoate <=> beta-Alanine. L-Alanine + 3-Oxopropanoate <=> Pyruvate + beta-Alanine (R00907, EC 2.6.1.18). Catalysed by beta-alanine--pyruvate transaminase: JQC75_13810.
* beta-Alanine <=> 3-Oxopropanoate. beta-Alanine + 2-Oxoglutarate <=> 3-Oxopropanoate + L-Glutamate (R00908, EC 2.6.1.19). Catalysed by 4-aminobutyrate aminotransferase / (S)-3-amino-2-methylpropionate transaminase / 5-aminovalerate transaminase: gabT (JQC75_13745).
* Acetyl-CoA => Malonyl-CoA. ATP + Acetyl-CoA + HCO3- <=> ADP + Orthophosphate + Malonyl-CoA (R00742, EC 6.4.1.2). Catalysed by acetyl-CoA carboxylase, biotin carboxylase subunit: JQC75_16360; acetyl-CoA carboxylase biotin carboxyl carrier protein: JQC75_16355.
* (S)-Methylmalonate semialdehyde => Propanoyl-CoA. (S)-Methylmalonate semialdehyde + CoA + NAD+ <=> Propanoyl-CoA + CO2 + NADH + H+ (R00935, EC 1.2.1.27). Catalysed by malonate-semialdehyde dehydrogenase (acetylating) / methylmalonate-semialdehyde dehydrogenase: JQC75_06755, JQC75_13815.
* Succinate <=> Succinyl-CoA. ATP + Succinate + CoA <=> ADP + Orthophosphate + Succinyl-CoA (R00405, EC 6.2.1.5). Catalysed by succinyl-CoA synthetase alpha subunit: sucD (JQC75_07020); succinyl-CoA synthetase beta subunit: sucC (JQC75_07015).

[Modules complete in this genome]
* Methylcitrate cycle (M00982)
